L-valine biosynthesis in Achromobacter arsenitoxydans SY8

Class: Amino-acid biosynthesis. Proteins placed by automatic annotation (unreviewed entries).

Sub-pathway: L-valine from pyruvate
Step 1 of 4: acetolactate synthase (EC 2.2.1.6). Genes: KYC_00445 (H0EZZ8), KYC_09165 (H0F4Z1), ilvH (KYC_09170, H0F4Z2)
  2 pyruvate + H(+) = (2S)-2-acetolactate + CO2 [RHEA:25249]
Step 2 of 4: ketol-acid reductoisomerase (NADP(+)) (EC 1.1.1.86); ketol-acid reductoisomerase [NAD(P)(+)] (EC 1.1.1.383). Genes: ilvC (KYC_09175, H0F4Z3)
  (2R)-2,3-dihydroxy-3-methylbutanoate + NADP(+) = (2S)-2-acetolactate + NADPH + H(+) [RHEA:22068]
  (2R,3R)-2,3-dihydroxy-3-methylpentanoate + NADP(+) = (S)-2-ethyl-2-hydroxy-3-oxobutanoate + NADPH + H(+) [RHEA:13493]
Step 3 of 4: dihydroxy-acid dehydratase (EC 4.2.1.9). Genes: ilvD (KYC_00855, H0F090)
  (2R)-2,3-dihydroxy-3-methylbutanoate = 3-methyl-2-oxobutanoate + H2O [RHEA:24809]
  (2R,3R)-2,3-dihydroxy-3-methylpentanoate = (S)-3-methyl-2-oxopentanoate + H2O [RHEA:27694]
Step 3 of 4: dihydroxy-acid dehydratase (EC 4.2.1.9). Genes: ilvD (KYC_28162, H0FFR2)
  (2R,3R)-2,3-dihydroxy-3-methylpentanoate = (S)-3-methyl-2-oxopentanoate + H2O [RHEA:27694]
  (2R)-2,3-dihydroxy-3-methylbutanoate = 3-methyl-2-oxobutanoate + H2O [RHEA:24809]
Step 4 of 4: branched-chain-amino-acid transaminase (EC 2.6.1.42). Genes: ilvE (KYC_03144, H0F1J5), KYC_11348 (H0F676)
  L-valine + 2-oxoglutarate = 3-methyl-2-oxobutanoate + L-glutamate [RHEA:24813]
  L-leucine + 2-oxoglutarate = 4-methyl-2-oxopentanoate + L-glutamate [RHEA:18321]
  L-isoleucine + 2-oxoglutarate = (S)-3-methyl-2-oxopentanoate + L-glutamate [RHEA:24801]
